Epithelial cell signaling in Helicobacter pylori infection - Capricornis sumatraensis (Sumatran serow)
KEGG pathway csum05120
Organism: Capricornis sumatraensis (Sumatran serow) (Eukaryotes > Animals > Mammals > Artiodactyla)
The steps and any description are KEGG's general ones. This genome's genes are matched to them by orthology.
Class: Human Diseases > Infectious disease: bacterial

[Interactions and regulation (reference wiring, genes placed by orthology)]
  ADAM17 activates HBEGF.
  HBEGF activates EGFR.
  CXCL8 activates CXCR2/138076425 [CXCR1].
  CXCR2/138076425 [CXCR1] acts indirectly on ADAM10.
  ADAM10 activates HBEGF.
  CSK inhibits SRC/LYN.
  PAK1 activates MAP3K14.
  PAK1 acts indirectly on MAP2K4 (phosphorylation).
  MAP3K14 activates the complex of CHUK + IKBKG + IKBKB by phosphorylation.
  MAP2K4 activates MAPK10/MAPK9/MAPK8 by phosphorylation.
  MAPK10/MAPK9/MAPK8 activates JUN.
  JUN induces expression of CXCL8 and 138082033 [CXCL1_2_3].
  CHUK phosphorylates NFKBIA.
  NFKBIA dissociates from NFKB1/RELA.
  NFKB1/RELA induces expression of CCL5, 138082033 [CXCL1_2_3] and CXCL8.
  IKBKB phosphorylates NFKBIA.
  MAPK14 group (MAPK14, MAPK13, MAPK11, MAPK12) induces expression of CXCL8 and 138082033 [CXCL1_2_3].
  PTPRZ1 acts indirectly on GIT1 (phosphorylation).
  NOD1 acts indirectly on NFKB1/RELA.
  ATP6V1H group (ATP6V1H, ATP6V1A, ATP6V0D2, ATP6V0D1, ATP6V1B1, ATP6V1B2, ATP6V1C2, ATP6V1C1, ATP6V1D, ATP6V1E1, ATP6V1E2, ATP6V1F, ATP6V1G2, ATP6V1G1, ATP6V1G3, ATP6V0E2, ATP6V0E1, ATP6V0A4, TCIRG1, ATP6V0A1, ATP6V0A2, ATP6V0C, ATP6V0B, ATP6AP1, 138091503 [ATPeV1G]) is linked to H+ (relation type not given).

[Genes]
  PLCG1 (138091662): phosphatidylinositol phospholipase C, gamma-1 [K01116; EC 3.1.4.11]
  ATP6V1H (138088266): V-type H+-transporting ATPase subunit H [K02144]
  ATP6V1A (138090701): V-type H+-transporting ATPase subunit A [K02145; EC 7.1.2.2]
  ATP6V0D2 (138088796): V-type H+-transporting ATPase subunit d [K02146]
  ATP6V0D1 (138096209): V-type H+-transporting ATPase subunit d [K02146]
  ATP6V1B1 (138076251): V-type H+-transporting ATPase subunit B [K02147]
  ATP6V1B2 (138080863): V-type H+-transporting ATPase subunit B [K02147]
  ATP6V1C2 (138085670): V-type H+-transporting ATPase subunit C [K02148]
  ATP6V1C1 (138088393): V-type H+-transporting ATPase subunit C [K02148]
  ATP6V1D (138073062): V-type H+-transporting ATPase subunit D [K02149]
  ATP6V1E1 (138078174): V-type H+-transporting ATPase subunit E [K02150]
  ATP6V1E2 (138090240): V-type H+-transporting ATPase subunit E [K02150]
  ATP6V1F (138080213): V-type H+-transporting ATPase subunit F [K02151]
  ATP6V1G2 (138069570): V-type H+-transporting ATPase subunit G [K02152]
  ATP6V1G1 (138081112): V-type H+-transporting ATPase subunit G [K02152]
  ATP6V1G3 (138090842): V-type H+-transporting ATPase subunit G [K02152]
  138091503: V-type H+-transporting ATPase subunit G [K02152]
  ATP6V0E2 (138079921): V-type H+-transporting ATPase subunit e [K02153]
  ATP6V0E1 (138094542): V-type H+-transporting ATPase subunit e [K02153]
  ATP6V0A4 (138080102): V-type H+-transporting ATPase subunit a [K02154]
  TCIRG1 (138084214): V-type H+-transporting ATPase subunit a [K02154]
  ATP6V0A1 (138084664): V-type H+-transporting ATPase subunit a [K02154]
  ATP6V0A2 (138094155): V-type H+-transporting ATPase subunit a [K02154]
  ATP6V0C (138076119): V-type H+-transporting ATPase 16kDa proteolipid subunit [K02155]
  CASP3 (138078050): caspase 3 [K02187; EC 3.4.22.56]
  NFKB1 (138082416): nuclear factor NF-kappa-B p105 subunit [K02580]
  ATP6V0B (138073381): V-type H+-transporting ATPase 21kDa proteolipid subunit [K03661]
  ATP6AP1 (138070968): V-type H+-transporting ATPase S1 subunit [K03662]
  138076425: C-X-C chemokine receptor type 1 [K04175]
  EGFR (138087135): epidermal growth factor receptor [K04361; EC 2.7.10.1]
  RAC1 (138077173): Ras-related C3 botulinum toxin substrate 1 [K04392]
  CDC42 (138077154): cell division control protein 42 [K04393]
  PAK1 (138082673): p21-activated kinase 1 [K04409; EC 2.7.11.1]
  MAP2K4 (138083165): mitogen-activated protein kinase kinase 4 [K04430; EC 2.7.12.2]
  MAPK10 (138081771): mitogen-activated protein kinase 8/9/10 (c-Jun N-terminal kinase) [K04440; EC 2.7.11.24]
  MAPK9 (138085763): mitogen-activated protein kinase 8/9/10 (c-Jun N-terminal kinase) [K04440; EC 2.7.11.24]
  MAPK8 (138087827): mitogen-activated protein kinase 8/9/10 (c-Jun N-terminal kinase) [K04440; EC 2.7.11.24]
  MAPK14 (138069551): p38 MAP kinase [K04441; EC 2.7.11.24]
  MAPK13 (138069798): p38 MAP kinase [K04441; EC 2.7.11.24]
  MAPK11 (138077601): p38 MAP kinase [K04441; EC 2.7.11.24]
  MAPK12 (138078430): p38 MAP kinase [K04441; EC 2.7.11.24]
  JUN (138072648): transcription factor AP-1 [K04448]
  MAP3K14 (138083864): mitogen-activated protein kinase kinase kinase 14 [K04466; EC 2.7.11.25]
  CHUK (138070119): inhibitor of nuclear factor kappa-B kinase subunit alpha [K04467; EC 2.7.11.10]
  NFKBIA (138095131): NF-kappa-B inhibitor alpha [K04734]
  RELA (138083029): transcription factor p65 [K04735]
  CXCR2 (138076404): C-X-C chemokine receptor type 2 [K05050]
  MET (138079844): proto-oncogene tyrosine-protein kinase Met [K05099; EC 2.7.10.1]
  138082033: growth-regulated alpha protein [K05505]
  SRC (138091867): tyrosine-protein kinase Src [K05704; EC 2.7.10.2]
  CSK (138094912): C-terminal Src kinase [K05728; EC 2.7.10.4]
  GIT1 (138084776): G protein-coupled receptor kinase interactor 1 [K05737]
  LYN (138088609): tyrosine-protein kinase Lyn [K05854; EC 2.7.10.2]
  PLCG2 (138096157): phosphatidylinositol phospholipase C, gamma-2 [K05859; EC 3.1.4.11]
  ADAM17 (138084672): disintegrin and metalloproteinase domain-containing protein 17 [K06059; EC 3.4.24.86]
  F11R (138072796): junctional adhesion molecule 1 [K06089]
  ADAM10 (138096382): disintegrin and metalloproteinase domain-containing protein 10 [K06704; EC 3.4.24.81]
  JAM2 (138084198): junctional adhesion molecule 2 [K06735]
  JAM3 (138082796): junctional adhesion molecule 3 [K06785]
  IGSF5 (138078199): junctional adhesion molecule 4 [K06786]
  IKBKB (138077783): inhibitor of nuclear factor kappa-B kinase subunit beta [K07209; EC 2.7.11.10]
  IKBKG (138071406): inhibitor of nuclear factor kappa-B kinase subunit gamma [K07210]
  138090257: tyrosine-protein phosphatase non-receptor type 11 [K07293; EC 3.1.3.48]
  PTPN11 (138093939): tyrosine-protein phosphatase non-receptor type 11 [K07293; EC 3.1.3.48]
  PTPRZ1 (138079724): receptor-type tyrosine-protein phosphatase zeta [K08114; EC 3.1.3.48]
  HBEGF (138085909): heparin-binding EGF-like growth factor [K08523]
  NOD1 (138080287): nucleotide-binding oligomerization domain-containing protein 1 [K08727]
  CXCL8 (138082320): interleukin 8 [K10030]
  CCL5 (138084454): C-C motif chemokine 5 [K12499]
